# Thiamine metabolism - Methylocystis heyeri
KEGG pathway mhey00730
Organism: Methylocystis heyeri (Prokaryotes > Bacteria > Alphaproteobacteria > Methylocystis)
Derived from the reference map by orthology, which does not show that the pathway is active here.
Only part of this genome's gene assignments is listed here.
Class: Metabolism > Metabolism of cofactors and vitamins

## Thiamine biosynthesis, prokaryotes, AIR (+ DXP/glycine) => TMP/TPP (module M00895, partly present)
1. Sulfur-carrier protein => Adenylyl-[sulfur-carrier protein]. Reaction R07459.
2. Adenylyl-[sulfur-carrier protein] => Thiocarboxy-[sulfur-carrier protein]. Reaction R07461.
3. New starting compound: Glycine => Iminoglycine. Glycine + Oxygen <=> Iminoglycine + Hydrogen peroxide (R07463, EC 1.4.3.19). Catalysed by glycine oxidase: H2LOC_013270.
4. 1-Deoxy-D-xylulose 5-phosphate + Iminoglycine + Thiocarboxy-[sulfur-carrier protein] => 2-[(2R,5Z)-2-Carboxy-4-methylthiazol-5(2H)-ylidene]ethyl phosphate. 1-Deoxy-D-xylulose 5-phosphate + Iminoglycine + Thiocarboxy-[sulfur-carrier protein] <=> 2-[(2R,5Z)-2-Carboxy-4-methylthiazol-5(2H)-ylidene]ethyl phosphate + Sulfur-carrier protein + 2 H2O (R10247, EC 2.8.1.10). Catalysed by thiazole synthase: H2LOC_013280.
5. 2-[(2R,5Z)-2-Carboxy-4-methylthiazol-5(2H)-ylidene]ethyl phosphate => 2-(2-Carboxy-4-methylthiazol-5-yl)ethyl phosphate. Reaction R09977.
6. New starting compound: Aminoimidazole ribotide => 4-Amino-2-methyl-5-(phosphooxymethyl)pyrimidine. Aminoimidazole ribotide + S-Adenosyl-L-methionine <=> 4-Amino-2-methyl-5-(phosphooxymethyl)pyrimidine + 5'-Deoxyadenosine + L-Methionine + Formate + CO (R03472, EC 4.1.99.17). Catalysed by phosphomethylpyrimidine synthase: thiC (H2LOC_001855).
7. 4-Amino-2-methyl-5-(phosphooxymethyl)pyrimidine => 4-Amino-5-hydroxymethyl-2-methylpyrimidine diphosphate. ATP + 4-Amino-2-methyl-5-(phosphooxymethyl)pyrimidine <=> ADP + 4-Amino-5-hydroxymethyl-2-methylpyrimidine diphosphate (R04509, EC 2.7.4.7). Catalysed by hydroxymethylpyrimidine/phosphomethylpyrimidine kinase: thiD (H2LOC_009470).
8. 4-Amino-5-hydroxymethyl-2-methylpyrimidine diphosphate + 2-(2-Carboxy-4-methylthiazol-5-yl)ethyl phosphate => Thiamin monophosphate. 4-Amino-5-hydroxymethyl-2-methylpyrimidine diphosphate + 2-(2-Carboxy-4-methylthiazol-5-yl)ethyl phosphate <=> Thiamin monophosphate + Diphosphate + CO2 (R10712, EC 2.5.1.3). Catalysed by thiamine-phosphate pyrophosphorylase: H2LOC_013285, H2LOC_019120.
9. Thiamin monophosphate => Thiamin diphosphate. ATP + Thiamin monophosphate <=> ADP + Thiamin diphosphate (R00617, EC 2.7.4.16). Catalysed by thiamine-monophosphate kinase: thiL (H2LOC_006700).

## Thiamine salvage pathway, HMP/HET => TMP (module M00899, partly present)
1. 5-(2-Hydroxyethyl)-4-methylthiazole => 4-Methyl-5-(2-phosphooxyethyl)thiazole. Reaction R04448.
2. New starting compound: 4-Amino-5-hydroxymethyl-2-methylpyrimidine => 4-Amino-2-methyl-5-(phosphooxymethyl)pyrimidine. ATP + 4-Amino-5-hydroxymethyl-2-methylpyrimidine <=> ADP + 4-Amino-2-methyl-5-(phosphooxymethyl)pyrimidine (R03471, EC 2.7.1.49). Catalysed by hydroxymethylpyrimidine/phosphomethylpyrimidine kinase: thiD.
3. 4-Amino-2-methyl-5-(phosphooxymethyl)pyrimidine => 4-Amino-5-hydroxymethyl-2-methylpyrimidine diphosphate. Reaction R04509 (thiD), as in step 7 of module M00895.
4. 4-Amino-5-hydroxymethyl-2-methylpyrimidine diphosphate + 4-Methyl-5-(2-phosphooxyethyl)thiazole => Thiamin monophosphate. 4-Amino-5-hydroxymethyl-2-methylpyrimidine diphosphate + 4-Methyl-5-(2-phosphooxyethyl)thiazole <=> Diphosphate + Thiamin monophosphate (R03223, EC 2.5.1.3). Catalysed by thiamine-phosphate pyrophosphorylase: H2LOC_013285, H2LOC_019120.

## Further reactions
* Thiamin diphosphate => Thiamin triphosphate. Thiamin diphosphate + ADP <=> Thiamin triphosphate + AMP (R11319, EC 2.7.4.3). Catalysed by adenylate kinase: H2LOC_017765.
* D-Glyceraldehyde 3-phosphate + Pyruvate => 1-Deoxy-D-xylulose 5-phosphate. Pyruvate + D-Glyceraldehyde 3-phosphate <=> 1-Deoxy-D-xylulose 5-phosphate + CO2 (R05636, EC 2.2.1.7). Catalysed by 1-deoxy-D-xylulose-5-phosphate synthase: H2LOC_019135.
* [Enzyme]-cysteine + L-Cysteine => [Enzyme]-S-sulfanylcysteine. [Enzyme]-cysteine + L-Cysteine <=> [Enzyme]-S-sulfanylcysteine + L-Alanine (R07460, EC 2.8.1.7). Catalysed by cysteine desulfurase: H2LOC_001885, nifS (H2LOC_019830).
